Organism: Fragaria x ananassa
Source: PlantRegMap (part 1 of 6)
Method: promoter scan with the factor's binding motif, no further support

Genes with the motif in their promoter (5083):
FANhyb_rscf00000099.1.g00011.1 FANhyb_icon00058150_a.1.g00001.1 FANhyb_icon00000300_a.1.g00001.1 FANhyb_rscf00005380.1.g00001.1 FANhyb_icon00003428_a.1.g00001.1 FANhyb_rscf00000124.1.g00012.1 FANhyb_rscf00005812.1.g00001.1 FANhyb_rscf00000135.1.g00013.1 FANhyb_rscf00000781.1.g00002.1 FANhyb_rscf00001402.1.g00003.1 FANhyb_rscf00001868.1.g00001.1 FANhyb_icon00002304_a.1.g00001.1 FANhyb_icon00026084_a.1.g00001.1 FANhyb_rscf00002378.1.g00001.1 FANhyb_icon00052540_a.1.g00001.1 FANhyb_rscf00006361.1.g00001.1 FANhyb_rscf00002999.1.g00001.1 FANhyb_rscf00000775.1.g00003.1 FANhyb_icon20466865_s.1.g00001.1 FANhyb_rscf00002649.1.g00003.1 FANhyb_icon00046565_a.1.g00001.1 FANhyb_rscf00000187.1.g00004.1 FANhyb_rscf00000022.1.g00022.1 FANhyb_rscf00002484.1.g00002.1 FANhyb_rscf00005748.1.g00002.1
FANhyb_rscf00002657.1.g00001.1 FANhyb_rscf00001102.1.g00001.1 FANhyb_rscf00000160.1.g00011.1 FANhyb_rscf00001873.1.g00001.1 FANhyb_rscf00000585.1.g00003.1 FANhyb_rscf00000194.1.g00018.1 FANhyb_rscf00001358.1.g00002.1 FANhyb_rscf00000962.1.g00006.1 FANhyb_rscf00003545.1.g00001.1 FANhyb_rscf00000031.1.g00030.1 FANhyb_rscf00001506.1.g00001.1 FANhyb_rscf00000117.1.g00010.1 FANhyb_icon18051663_s.1.g00001.1 FANhyb_rscf00003214.1.g00001.1 FANhyb_rscf00000385.1.g00001.1 FANhyb_rscf00000306.1.g00005.1 FANhyb_rscf00001502.1.g00002.1 FANhyb_rscf00000241.1.g00014.1 FANhyb_rscf00001948.1.g00003.1 FANhyb_rscf00000278.1.g00008.1 FANhyb_icon00015473_a.1.g00001.1 FANhyb_rscf00002141.1.g00001.1 FANhyb_rscf00000065.1.g00005.1 FANhyb_rscf00001170.1.g00003.1 FANhyb_rscf00000418.1.g00006.1
FANhyb_rscf00000089.1.g00011.1 FANhyb_rscf00003497.1.g00001.1 FANhyb_rscf00000303.1.g00002.1 FANhyb_rscf00001261.1.g00001.1 FANhyb_rscf00000788.1.g00007.1 FANhyb_rscf00000430.1.g00004.1 FANhyb_rscf00000007.1.g00017.1 FANhyb_rscf00002449.1.g00001.1 FANhyb_icon00002182_a.1.g00001.1 FANhyb_icon00009508_a.1.g00001.1 FANhyb_rscf00000855.1.g00002.1 FANhyb_rscf00000131.1.g00004.1 FANhyb_rscf00000088.1.g00020.1 FANhyb_rscf00001014.1.g00005.1 FANhyb_rscf00000844.1.g00006.1 FANhyb_rscf00003074.1.g00001.1 FANhyb_icon19703515_s.1.g00001.1 FANhyb_rscf00000106.1.g00002.1 FANhyb_rscf00000595.1.g00005.1 FANhyb_icon00019412_a.1.g00001.1 FANhyb_rscf00000134.1.g00003.1 FANhyb_iscf00009591_2_s.1.g00001.1 FANhyb_rscf00000104.1.g00002.1 FANhyb_rscf00000657.1.g00005.1 FANhyb_rscf00000858.1.g00002.1
FANhyb_rscf00003173.1.g00001.1 FANhyb_rscf00002304.1.g00001.1 FANhyb_icon00055284_a.1.g00001.1 FANhyb_rscf00001583.1.g00004.1 FANhyb_rscf00001398.1.g00001.1 FANhyb_icon00002028_a.1.g00001.1 FANhyb_rscf00000033.1.g00008.1 FANhyb_rscf00001151.1.g00003.1 FANhyb_icon00014357_a.1.g00001.1 FANhyb_icon00045760_a.1.g00001.1 FANhyb_icon15846022_s.1.g00001.1 FANhyb_rscf00001274.1.g00004.1 FANhyb_rscf00000543.1.g00008.1 FANhyb_rscf00002948.1.g00001.1 FANhyb_rscf00001669.1.g00002.1 FANhyb_rscf00000340.1.g00006.1 FANhyb_rscf00003579.1.g00001.1 FANhyb_icon17869019_s.1.g00001.1 FANhyb_rscf00001309.1.g00003.1 FANhyb_rscf00000926.1.g00004.1 FANhyb_rscf00000007.1.g00037.1 FANhyb_rscf00000192.1.g00005.1 FANhyb_rscf00000195.1.g00009.1 FANhyb_icon00025749_a.1.g00001.1 FANhyb_rscf00002742.1.g00001.1
FANhyb_icon00009704_a.1.g00001.1 FANhyb_rscf00006907.1.g00001.1 FANhyb_rscf00000007.1.g00021.1 FANhyb_rscf00002259.1.g00001.1 FANhyb_rscf00000405.1.g00007.1 FANhyb_icon00011801_a.1.g00001.1 FANhyb_rscf00000624.1.g00002.1 FANhyb_rscf00000008.1.g00051.1 FANhyb_icon00016900_a.1.g00001.1 FANhyb_rscf00001390.1.g00001.1 FANhyb_rscf00000083.1.g00021.1 FANhyb_rscf00007249.1.g00001.1 FANhyb_rscf00000329.1.g00008.1 FANhyb_rscf00000112.1.g00011.1 FANhyb_rscf00006283.1.g00001.1 FANhyb_rscf00006448.1.g00003.1 FANhyb_icon00004242_a.1.g00001.1 FANhyb_icon18944089_r.1.g00001.1 FANhyb_rscf00001209.1.g00003.1 FANhyb_rscf00001121.1.g00002.1 FANhyb_icon00009319_a.1.g00001.1 FANhyb_icon00009260_a.1.g00001.1 FANhyb_rscf00001090.1.g00001.1 FANhyb_rscf00000595.1.g00004.1 FANhyb_rscf00000293.1.g00006.1
FANhyb_rscf00000091.1.g00013.1 FANhyb_rscf00005028.1.g00001.1 FANhyb_rscf00001761.1.g00002.1 FANhyb_icon00027357_a.1.g00001.1 FANhyb_rscf00000886.1.g00001.1 FANhyb_rscf00000389.1.g00011.1 FANhyb_icon00008194_a.1.g00001.1 FANhyb_rscf00003425.1.g00001.1 FANhyb_rscf00000028.1.g00016.1 FANhyb_rscf00001530.1.g00003.1 FANhyb_rscf00001309.1.g00001.1 FANhyb_rscf00001347.1.g00002.1 FANhyb_icon00000209_a.1.g00001.1 FANhyb_icon00007166_a.1.g00001.1 FANhyb_rscf00000147.1.g00009.1 FANhyb_icon00002255_a.1.g00001.1 FANhyb_rscf00000371.1.g00002.1 FANhyb_icon00009886_a.1.g00001.1 FANhyb_icon00008974_a.1.g00001.1 FANhyb_icon00024543_a.1.g00001.1 FANhyb_icon00012026_a.1.g00001.1 FANhyb_icon00006591_a.1.g00001.1 FANhyb_rscf00003958.1.g00001.1 FANhyb_rscf00001672.1.g00001.1 FANhyb_rscf00000242.1.g00004.1
FANhyb_rscf00000068.1.g00016.1 FANhyb_rscf00003165.1.g00001.1 FANhyb_rscf00000343.1.g00001.1 FANhyb_icon00056969_a.1.g00001.1 FANhyb_rscf00000055.1.g00024.1 FANhyb_rscf00000017.1.g00004.1 FANhyb_icon00020310_a.1.g00001.1 FANhyb_rscf00001620.1.g00002.1 FANhyb_rscf00000137.1.g00009.1 FANhyb_rscf00000258.1.g00008.1 FANhyb_rscf00000701.1.g00001.1 FANhyb_icon00007545_a.1.g00001.1 FANhyb_rscf00000639.1.g00006.1 FANhyb_rscf00000088.1.g00006.1 FANhyb_rscf00000715.1.g00002.1 FANhyb_rscf00000093.1.g00005.1 FANhyb_rscf00000714.1.g00002.1 FANhyb_rscf00000529.1.g00006.1 FANhyb_rscf00000668.1.g00004.1 FANhyb_rscf00000819.1.g00006.1 FANhyb_rscf00000014.1.g00006.1 FANhyb_rscf00003115.1.g00001.1 FANhyb_rscf00000681.1.g00003.1 FANhyb_rscf00000162.1.g00016.1 FANhyb_rscf00000333.1.g00006.1
FANhyb_rscf00003341.1.g00001.1 FANhyb_rscf00000782.1.g00004.1 FANhyb_rscf00005681.1.g00001.1 FANhyb_rscf00000737.1.g00003.1 FANhyb_rscf00002465.1.g00001.1 FANhyb_icon00015781_a.1.g00001.1 FANhyb_rscf00001862.1.g00001.1 FANhyb_rscf00000501.1.g00001.1 FANhyb_rscf00000235.1.g00011.1 FANhyb_rscf00000044.1.g00020.1 FANhyb_rscf00000951.1.g00003.1 FANhyb_rscf00000646.1.g00005.1 FANhyb_icon00039448_a.1.g00001.1 FANhyb_icon20338925_s.1.g00001.1 FANhyb_rscf00000732.1.g00003.1 FANhyb_rscf00000457.1.g00004.1 FANhyb_rscf00000408.1.g00002.1 FANhyb_rscf00001772.1.g00001.1 FANhyb_rscf00000166.1.g00019.1 FANhyb_rscf00000242.1.g00010.1 FANhyb_rscf00001419.1.g00002.1 FANhyb_icon15426177_o.1.g00001.1 FANhyb_rscf00000617.1.g00007.1 FANhyb_icon00004328_a.1.g00001.1 FANhyb_icon19837875_s.1.g00001.1
FANhyb_icon00007534_a.1.g00001.1 FANhyb_rscf00000094.1.g00002.1 FANhyb_rscf00001263.1.g00001.1 FANhyb_rscf00000143.1.g00003.1 FANhyb_rscf00000019.1.g00005.1 FANhyb_rscf00000451.1.g00009.1 FANhyb_rscf00000275.1.g00004.1 FANhyb_rscf00001387.1.g00004.1 FANhyb_rscf00001394.1.g00002.1 FANhyb_rscf00000172.1.g00013.1 FANhyb_rscf00000782.1.g00002.1 FANhyb_icon00042080_a.1.g00001.1 FANhyb_rscf00000059.1.g00002.1 FANhyb_rscf00000961.1.g00001.1 FANhyb_rscf00003307.1.g00001.1 FANhyb_icon00003785_a.1.g00001.1 FANhyb_rscf00001697.1.g00002.1 FANhyb_icon00032202_a.1.g00001.1 FANhyb_rscf00001057.1.g00001.1 FANhyb_icon14427309_s.1.g00001.1 FANhyb_rscf00000071.1.g00005.1 FANhyb_icon00045648_a.1.g00001.1 FANhyb_rscf00000519.1.g00001.1 FANhyb_rscf00000181.1.g00011.1 FANhyb_icon00043440_a.1.g00001.1
FANhyb_rscf00000041.1.g00013.1 FANhyb_rscf00000419.1.g00003.1 FANhyb_rscf00001401.1.g00002.1 FANhyb_icon00003423_a.1.g00001.1 FANhyb_icon00016530_a.1.g00001.1 FANhyb_icon00000509_a.1.g00001.1 FANhyb_rscf00000908.1.g00003.1 FANhyb_rscf00004289.1.g00001.1 FANhyb_rscf00000833.1.g00001.1 FANhyb_icon00005576_a.1.g00001.1 FANhyb_rscf00000010.1.g00011.1 FANhyb_rscf00000279.1.g00011.1 FANhyb_rscf00000927.1.g00007.1 FANhyb_icon00001856_a.1.g00001.1 FANhyb_rscf00000062.1.g00004.1 FANhyb_rscf00000004.1.g00005.1 FANhyb_rscf00001499.1.g00003.1 FANhyb_rscf00002836.1.g00001.1 FANhyb_rscf00000325.1.g00001.1 FANhyb_rscf00006334.1.g00001.1 FANhyb_rscf00000694.1.g00003.1 FANhyb_rscf00000160.1.g00014.1 FANhyb_icon00002430_a.1.g00001.1 FANhyb_rscf00000036.1.g00004.1 FANhyb_rscf00002968.1.g00001.1
FANhyb_rscf00007185.1.g00001.1 FANhyb_rscf00003029.1.g00001.1 FANhyb_rscf00002635.1.g00002.1 FANhyb_icon00004223_a.1.g00001.1 FANhyb_rscf00003484.1.g00001.1 FANhyb_rscf00000301.1.g00012.1 FANhyb_icon00000950_a.1.g00001.1 FANhyb_icon00029499_a.1.g00001.1 FANhyb_rscf00000837.1.g00001.1 FANhyb_rscf00001556.1.g00001.1 FANhyb_rscf00000348.1.g00004.1 FANhyb_rscf00000833.1.g00002.1 FANhyb_rscf00000062.1.g00016.1 FANhyb_rscf00000800.1.g00008.1 FANhyb_rscf00000423.1.g00002.1 FANhyb_rscf00001012.1.g00004.1 FANhyb_rscf00000826.1.g00002.1 FANhyb_rscf00000511.1.g00009.1 FANhyb_rscf00000624.1.g00004.1 FANhyb_icon00014673_a.1.g00001.1 FANhyb_rscf00000058.1.g00004.1 FANhyb_rscf00000021.1.g00016.1 FANhyb_rscf00006626.1.g00001.1 FANhyb_rscf00003030.1.g00002.1 FANhyb_rscf00001469.1.g00002.1
FANhyb_icon00007925_a.1.g00001.1 FANhyb_rscf00000013.1.g00015.1 FANhyb_rscf00000772.1.g00007.1 FANhyb_rscf00000186.1.g00010.1 FANhyb_icon00013761_a.1.g00001.1 FANhyb_icon00002491_a.1.g00001.1 FANhyb_icon00008589_a.1.g00001.1 FANhyb_rscf00000315.1.g00001.1 FANhyb_icon00011926_a.1.g00001.1 FANhyb_icon00023967_a.1.g00001.1 FANhyb_rscf00003034.1.g00001.1 FANhyb_rscf00001999.1.g00001.1 FANhyb_rscf00007004.1.g00001.1 FANhyb_rscf00000072.1.g00013.1 FANhyb_rscf00000655.1.g00004.1 FANhyb_rscf00000366.1.g00002.1 FANhyb_rscf00000078.1.g00013.1 FANhyb_icon00009551_a.1.g00001.1 FANhyb_rscf00001285.1.g00001.1 FANhyb_icon00036311_a.1.g00001.1 FANhyb_rscf00004012.1.g00001.1 FANhyb_rscf00001158.1.g00002.1 FANhyb_icon00041742_a.1.g00001.1 FANhyb_rscf00000893.1.g00003.1 FANhyb_rscf00000937.1.g00002.1
FANhyb_rscf00001448.1.g00003.1 FANhyb_rscf00005959.1.g00001.1 FANhyb_rscf00000261.1.g00011.1 FANhyb_rscf00003271.1.g00002.1 FANhyb_icon00020043_a.1.g00001.1 FANhyb_icon00004064_a.1.g00001.1 FANhyb_rscf00001371.1.g00002.1 FANhyb_rscf00000555.1.g00006.1 FANhyb_rscf00000257.1.g00008.1 FANhyb_rscf00002487.1.g00002.1 FANhyb_icon00022873_a.1.g00001.1 FANhyb_rscf00000957.1.g00006.1 FANhyb_rscf00000042.1.g00007.1 FANhyb_icon00001990_a.1.g00001.1 FANhyb_icon00003347_a.1.g00001.1 FANhyb_rscf00000065.1.g00008.1 FANhyb_rscf00005216.1.g00001.1 FANhyb_rscf00005746.1.g00001.1 FANhyb_icon18221507_s.1.g00001.1 FANhyb_rscf00001816.1.g00001.1 FANhyb_rscf00000166.1.g00007.1 FANhyb_icon00004613_a.1.g00001.1 FANhyb_rscf00000340.1.g00008.1 FANhyb_rscf00002224.1.g00001.1 FANhyb_rscf00004225.1.g00001.1
FANhyb_rscf00000018.1.g00005.1 FANhyb_icon19076983_o.1.g00001.1 FANhyb_rscf00000301.1.g00011.1 FANhyb_rscf00000203.1.g00009.1 FANhyb_rscf00000098.1.g00004.1 FANhyb_rscf00000177.1.g00016.1 FANhyb_icon00002938_a.1.g00001.1 FANhyb_rscf00000703.1.g00005.1 FANhyb_rscf00002908.1.g00001.1 FANhyb_icon00005636_a.1.g00001.1 FANhyb_icon16959794_o.1.g00001.1 FANhyb_rscf00000098.1.g00006.1 FANhyb_rscf00000492.1.g00003.1 FANhyb_icon00003656_a.1.g00001.1 FANhyb_rscf00005808.1.g00001.1 FANhyb_rscf00001319.1.g00001.1 FANhyb_rscf00000169.1.g00004.1 FANhyb_icon00010874_a.1.g00001.1 FANhyb_rscf00000076.1.g00013.1 FANhyb_icon00031843_a.1.g00001.1 FANhyb_icon00055160_a.1.g00001.1 FANhyb_rscf00000039.1.g00023.1 FANhyb_rscf00000021.1.g00026.1 FANhyb_rscf00001106.1.g00001.1 FANhyb_icon00013055_a.1.g00001.1
FANhyb_rscf00001398.1.g00004.1 FANhyb_icon19466103_s.1.g00001.1 FANhyb_icon00003211_a.1.g00001.1 FANhyb_icon00013707_a.1.g00001.1 FANhyb_rscf00007019.1.g00001.1 FANhyb_rscf00003570.1.g00001.1 FANhyb_rscf00000789.1.g00004.1 FANhyb_rscf00001313.1.g00003.1 FANhyb_rscf00000200.1.g00011.1 FANhyb_icon00035527_a.1.g00001.1 FANhyb_rscf00001296.1.g00003.1 FANhyb_rscf00001354.1.g00001.1 FANhyb_rscf00000112.1.g00016.1 FANhyb_rscf00000022.1.g00034.1 FANhyb_rscf00001085.1.g00003.1 FANhyb_rscf00001393.1.g00001.1 FANhyb_rscf00001907.1.g00001.1 FANhyb_rscf00001320.1.g00002.1 FANhyb_rscf00006451.1.g00002.1 FANhyb_rscf00000006.1.g00011.1 FANhyb_rscf00000413.1.g00006.1 FANhyb_rscf00001116.1.g00002.1 FANhyb_rscf00000564.1.g00002.1 FANhyb_rscf00000713.1.g00002.1 FANhyb_rscf00002041.1.g00002.1
FANhyb_rscf00001437.1.g00004.1 FANhyb_icon00002485_a.1.g00001.1 FANhyb_icon19171805_r.1.g00001.1 FANhyb_icon00006466_a.1.g00001.1 FANhyb_rscf00000036.1.g00008.1 FANhyb_rscf00004376.1.g00001.1 FANhyb_rscf00000321.1.g00007.1 FANhyb_rscf00005659.1.g00001.1 FANhyb_icon00001328_a.1.g00001.1 FANhyb_rscf00000173.1.g00001.1 FANhyb_rscf00000569.1.g00005.1 FANhyb_rscf00000527.1.g00004.1 FANhyb_rscf00002883.1.g00001.1 FANhyb_rscf00000115.1.g00004.1 FANhyb_icon00029537_a.1.g00001.1 FANhyb_icon00002930_a.1.g00001.1 FANhyb_rscf00000136.1.g00012.1 FANhyb_rscf00000237.1.g00007.1 FANhyb_icon00003289_a.1.g00001.1 FANhyb_icon18617017_s.1.g00001.1 FANhyb_icon00044000_a.1.g00001.1 FANhyb_rscf00000005.1.g00012.1 FANhyb_icon00010945_a.1.g00001.1 FANhyb_rscf00001897.1.g00001.1 FANhyb_rscf00001181.1.g00003.1
FANhyb_rscf00002560.1.g00001.1 FANhyb_rscf00002784.1.g00001.1 FANhyb_rscf00000314.1.g00007.1 FANhyb_rscf00002205.1.g00001.1 FANhyb_rscf00000031.1.g00004.1 FANhyb_icon00000350_a.1.g00001.1 FANhyb_rscf00000106.1.g00022.1 FANhyb_rscf00004083.1.g00001.1 FANhyb_rscf00006659.1.g00001.1 FANhyb_icon00004781_a.1.g00001.1 FANhyb_rscf00001235.1.g00001.1 FANhyb_rscf00001557.1.g00002.1 FANhyb_rscf00001738.1.g00001.1 FANhyb_rscf00004511.1.g00001.1 FANhyb_rscf00003376.1.g00001.1 FANhyb_icon00029560_a.1.g00001.1 FANhyb_rscf00000061.1.g00004.1 FANhyb_rscf00000035.1.g00010.1 FANhyb_rscf00000092.1.g00009.1 FANhyb_icon00008405_a.1.g00001.1 FANhyb_rscf00000134.1.g00012.1 FANhyb_icon00016918_a.1.g00001.1 FANhyb_icon00022322_a.1.g00001.1 FANhyb_rscf00000124.1.g00015.1 FANhyb_rscf00000322.1.g00001.1
FANhyb_icon00014667_a.1.g00001.1 FANhyb_rscf00000294.1.g00003.1 FANhyb_icon00023329_a.1.g00001.1 FANhyb_rscf00000561.1.g00007.1 FANhyb_icon00035854_a.1.g00001.1 FANhyb_icon00026483_a.1.g00001.1 FANhyb_rscf00000224.1.g00005.1 FANhyb_icon00001839_a.1.g00001.1 FANhyb_rscf00000410.1.g00007.1 FANhyb_icon00020768_a.1.g00001.1 FANhyb_rscf00000878.1.g00001.1 FANhyb_rscf00000736.1.g00005.1 FANhyb_icon18629397_s.1.g00001.1 FANhyb_icon00005132_a.1.g00001.1 FANhyb_rscf00001768.1.g00003.1 FANhyb_rscf00000659.1.g00004.1 FANhyb_rscf00000761.1.g00006.1 FANhyb_icon00010244_a.1.g00001.1 FANhyb_rscf00003645.1.g00001.1 FANhyb_rscf00000122.1.g00010.1 FANhyb_rscf00000066.1.g00009.1 FANhyb_icon00014543_a.1.g00001.1 FANhyb_rscf00001199.1.g00001.1 FANhyb_rscf00000077.1.g00004.1 FANhyb_rscf00001238.1.g00005.1
FANhyb_rscf00000468.1.g00006.1 FANhyb_rscf00000087.1.g00003.1 FANhyb_rscf00001501.1.g00002.1 FANhyb_rscf00001794.1.g00002.1 FANhyb_rscf00002818.1.g00001.1 FANhyb_rscf00000104.1.g00012.1 FANhyb_rscf00000305.1.g00005.1 FANhyb_rscf00000186.1.g00007.1 FANhyb_rscf00000732.1.g00006.1 FANhyb_rscf00000505.1.g00002.1 FANhyb_icon00003417_a.1.g00001.1 FANhyb_rscf00000007.1.g00006.1 FANhyb_rscf00000100.1.g00004.1 FANhyb_rscf00001058.1.g00004.1 FANhyb_rscf00002056.1.g00001.1 FANhyb_rscf00000634.1.g00004.1 FANhyb_rscf00000337.1.g00010.1 FANhyb_rscf00000038.1.g00008.1 FANhyb_rscf00000383.1.g00012.1 FANhyb_icon17856499_s.1.g00001.1 FANhyb_rscf00000565.1.g00004.1 FANhyb_rscf00000300.1.g00002.1 FANhyb_rscf00003644.1.g00001.1 FANhyb_rscf00000879.1.g00001.1 FANhyb_rscf00000105.1.g00014.1
FANhyb_rscf00000329.1.g00013.1 FANhyb_rscf00000792.1.g00001.1 FANhyb_rscf00001058.1.g00005.1 FANhyb_rscf00000591.1.g00003.1 FANhyb_icon00011085_a.1.g00001.1 FANhyb_rscf00000221.1.g00013.1 FANhyb_rscf00000713.1.g00003.1 FANhyb_rscf00001018.1.g00001.1 FANhyb_rscf00001521.1.g00002.1 FANhyb_icon00013614_a.1.g00001.1 FANhyb_rscf00000569.1.g00004.1 FANhyb_rscf00000541.1.g00007.1 FANhyb_icon00012788_a.1.g00001.1 FANhyb_icon00009865_a.1.g00001.1 FANhyb_rscf00000967.1.g00007.1 FANhyb_rscf00002624.1.g00001.1 FANhyb_rscf00006454.1.g00001.1 FANhyb_rscf00000023.1.g00016.1 FANhyb_rscf00000052.1.g00020.1 FANhyb_rscf00001966.1.g00002.1 FANhyb_icon00029058_a.1.g00001.1 FANhyb_rscf00001755.1.g00002.1 FANhyb_rscf00000341.1.g00008.1 FANhyb_rscf00000027.1.g00033.1 FANhyb_icon00011313_a.1.g00001.1
FANhyb_rscf00000112.1.g00008.1 FANhyb_rscf00001609.1.g00003.1 FANhyb_icon00028122_a.1.g00001.1 FANhyb_icon00008208_a.1.g00001.1 FANhyb_rscf00000131.1.g00019.1 FANhyb_rscf00000413.1.g00012.1 FANhyb_rscf00004044.1.g00001.1 FANhyb_rscf00001425.1.g00002.1 FANhyb_rscf00000543.1.g00010.1 FANhyb_icon00008411_a.1.g00001.1 FANhyb_rscf00000029.1.g00004.1 FANhyb_rscf00001251.1.g00002.1 FANhyb_icon00007612_a.1.g00001.1 FANhyb_rscf00000078.1.g00006.1 FANhyb_rscf00001076.1.g00001.1 FANhyb_icon00012604_a.1.g00001.1 FANhyb_rscf00002972.1.g00001.1 FANhyb_rscf00000094.1.g00017.1 FANhyb_rscf00005055.1.g00001.1 FANhyb_icon18129947_s.1.g00001.1 FANhyb_rscf00000484.1.g00009.1 FANhyb_rscf00000283.1.g00012.1 FANhyb_rscf00005801.1.g00001.1 FANhyb_icon00002021_a.1.g00001.1 FANhyb_icon00044084_a.1.g00001.1
FANhyb_rscf00006652.1.g00001.1 FANhyb_rscf00001037.1.g00002.1 FANhyb_rscf00000722.1.g00001.1 FANhyb_icon00001107_a.1.g00001.1 FANhyb_icon00008797_a.1.g00001.1 FANhyb_icon00000110_a.1.g00001.1 FANhyb_rscf00004381.1.g00001.1 FANhyb_rscf00000047.1.g00006.1 FANhyb_icon20176549_s.1.g00001.1 FANhyb_rscf00006206.1.g00001.1 FANhyb_rscf00000049.1.g00005.1 FANhyb_rscf00001141.1.g00003.1 FANhyb_rscf00002086.1.g00001.1 FANhyb_rscf00000090.1.g00007.1 FANhyb_icon19532869_s.1.g00001.1 FANhyb_rscf00002481.1.g00001.1 FANhyb_icon00013800_a.1.g00001.1 FANhyb_icon00004148_a.1.g00001.1 FANhyb_rscf00000009.1.g00026.1 FANhyb_rscf00000810.1.g00003.1 FANhyb_rscf00001987.1.g00001.1 FANhyb_rscf00000037.1.g00028.1 FANhyb_rscf00001049.1.g00005.1 FANhyb_rscf00002389.1.g00001.1 FANhyb_rscf00002553.1.g00002.1
FANhyb_rscf00000077.1.g00007.1 FANhyb_rscf00000103.1.g00001.1 FANhyb_rscf00000053.1.g00021.1 FANhyb_rscf00000019.1.g00017.1 FANhyb_rscf00000035.1.g00029.1 FANhyb_icon19094107_s.1.g00001.1 FANhyb_rscf00000722.1.g00008.1 FANhyb_rscf00000002.1.g00039.1 FANhyb_icon00037625_a.1.g00001.1 FANhyb_rscf00000362.1.g00007.1 FANhyb_rscf00000104.1.g00015.1 FANhyb_rscf00000107.1.g00013.1 FANhyb_icon19695873_s.1.g00001.1 FANhyb_rscf00000200.1.g00017.1 FANhyb_rscf00000259.1.g00003.1 FANhyb_rscf00003350.1.g00001.1 FANhyb_rscf00000231.1.g00006.1 FANhyb_rscf00002235.1.g00001.1 FANhyb_rscf00001602.1.g00005.1 FANhyb_rscf00003323.1.g00001.1 FANhyb_icon00034426_a.1.g00001.1 FANhyb_rscf00000459.1.g00005.1 FANhyb_icon00001508_a.1.g00001.1 FANhyb_icon00027613_a.1.g00001.1 FANhyb_rscf00003133.1.g00002.1
FANhyb_rscf00001685.1.g00001.1 FANhyb_rscf00000167.1.g00002.1 FANhyb_rscf00000015.1.g00029.1 FANhyb_icon16127757_s.1.g00001.1 FANhyb_rscf00000374.1.g00007.1 FANhyb_icon00000207_a.1.g00001.1 FANhyb_icon18005047_o.1.g00001.1 FANhyb_rscf00000486.1.g00005.1 FANhyb_rscf00000798.1.g00005.1 FANhyb_rscf00000139.1.g00003.1 FANhyb_icon19794925_s.1.g00001.1 FANhyb_rscf00003385.1.g00001.1 FANhyb_rscf00000329.1.g00007.1 FANhyb_rscf00000385.1.g00005.1 FANhyb_rscf00000043.1.g00015.1 FANhyb_rscf00006795.1.g00001.1 FANhyb_rscf00000412.1.g00001.1 FANhyb_icon00006806_a.1.g00001.1 FANhyb_rscf00000156.1.g00001.1 FANhyb_icon00007778_a.1.g00001.1 FANhyb_rscf00003122.1.g00001.1 FANhyb_rscf00001137.1.g00004.1 FANhyb_rscf00001633.1.g00001.1 FANhyb_rscf00000071.1.g00003.1 FANhyb_rscf00000439.1.g00005.1
FANhyb_rscf00001105.1.g00001.1 FANhyb_rscf00000500.1.g00006.1 FANhyb_icon00018037_a.1.g00001.1 FANhyb_rscf00001003.1.g00002.1 FANhyb_icon00010715_a.1.g00001.1 FANhyb_rscf00000099.1.g00007.1 FANhyb_rscf00001542.1.g00002.1 FANhyb_rscf00001467.1.g00001.1 FANhyb_rscf00000556.1.g00002.1 FANhyb_rscf00000016.1.g00027.1 FANhyb_rscf00000200.1.g00005.1 FANhyb_rscf00003900.1.g00001.1 FANhyb_rscf00000997.1.g00005.1 FANhyb_rscf00001348.1.g00004.1 FANhyb_rscf00006117.1.g00001.1 FANhyb_rscf00000234.1.g00005.1 FANhyb_rscf00001293.1.g00002.1 FANhyb_rscf00000605.1.g00001.1 FANhyb_rscf00001252.1.g00002.1 FANhyb_rscf00001845.1.g00001.1 FANhyb_icon19753301_s.1.g00001.1 FANhyb_icon00013957_a.1.g00001.1 FANhyb_rscf00000071.1.g00008.1 FANhyb_rscf00002067.1.g00001.1 FANhyb_rscf00003916.1.g00001.1
FANhyb_icon00010557_a.1.g00001.1 FANhyb_rscf00002941.1.g00002.1 FANhyb_icon00001375_a.1.g00001.1 FANhyb_rscf00001128.1.g00001.1 FANhyb_rscf00006101.1.g00001.1 FANhyb_rscf00000116.1.g00010.1 FANhyb_rscf00000466.1.g00007.1 FANhyb_icon00003420_a.1.g00001.1 FANhyb_rscf00000120.1.g00014.1 FANhyb_rscf00000061.1.g00011.1 FANhyb_rscf00000570.1.g00002.1 FANhyb_icon00004089_a.1.g00001.1 FANhyb_iscf00172292_s.1.g00001.1 FANhyb_icon00042943_a.1.g00001.1 FANhyb_rscf00000052.1.g00021.1 FANhyb_rscf00000133.1.g00009.1 FANhyb_rscf00000078.1.g00008.1 FANhyb_icon00010970_a.1.g00001.1 FANhyb_icon00014158_a.1.g00001.1 FANhyb_rscf00000609.1.g00002.1 FANhyb_rscf00000182.1.g00007.1 FANhyb_rscf00000096.1.g00008.1 FANhyb_rscf00000006.1.g00029.1 FANhyb_rscf00002174.1.g00001.1 FANhyb_rscf00000115.1.g00010.1
FANhyb_rscf00002370.1.g00001.1 FANhyb_icon00014393_a.1.g00001.1 FANhyb_rscf00000142.1.g00013.1 FANhyb_icon00044292_a.1.g00001.1 FANhyb_rscf00002838.1.g00002.1 FANhyb_rscf00002404.1.g00001.1 FANhyb_rscf00000485.1.g00006.1 FANhyb_rscf00001434.1.g00002.1 FANhyb_rscf00000263.1.g00006.1 FANhyb_icon00000121_a.1.g00001.1 FANhyb_rscf00001033.1.g00001.1 FANhyb_rscf00000488.1.g00008.1 FANhyb_rscf00001623.1.g00001.1 FANhyb_rscf00000252.1.g00009.1 FANhyb_rscf00000896.1.g00001.1 FANhyb_rscf00002767.1.g00001.1 FANhyb_icon00001137_a.1.g00001.1 FANhyb_rscf00000835.1.g00003.1 FANhyb_icon00031661_a.1.g00001.1 FANhyb_icon00015924_a.1.g00001.1 FANhyb_icon00012551_a.1.g00001.1 FANhyb_rscf00000314.1.g00002.1 FANhyb_rscf00001637.1.g00001.1 FANhyb_icon00001284_a.1.g00001.1 FANhyb_rscf00000429.1.g00011.1
FANhyb_rscf00000165.1.g00012.1 FANhyb_rscf00000604.1.g00005.1 FANhyb_rscf00001474.1.g00002.1 FANhyb_rscf00000239.1.g00013.1 FANhyb_rscf00000519.1.g00006.1 FANhyb_rscf00001751.1.g00004.1 FANhyb_rscf00003266.1.g00003.1 FANhyb_icon00011458_a.1.g00001.1 FANhyb_rscf00000539.1.g00008.1 FANhyb_rscf00002108.1.g00001.1 FANhyb_rscf00000626.1.g00005.1 FANhyb_icon00005561_a.1.g00001.1 FANhyb_rscf00000031.1.g00036.1 FANhyb_rscf00003174.1.g00001.1 FANhyb_rscf00000515.1.g00004.1 FANhyb_rscf00004303.1.g00002.1 FANhyb_rscf00003303.1.g00001.1 FANhyb_rscf00000910.1.g00001.1 FANhyb_rscf00000127.1.g00004.1 FANhyb_icon00033543_a.1.g00001.1 FANhyb_rscf00001273.1.g00002.1 FANhyb_rscf00000083.1.g00001.1 FANhyb_icon00012182_a.1.g00001.1 FANhyb_rscf00004517.1.g00001.1 FANhyb_icon00014309_a.1.g00001.1
FANhyb_rscf00000370.1.g00007.1 FANhyb_rscf00000002.1.g00020.1 FANhyb_icon00010115_a.1.g00001.1 FANhyb_icon00000763_a.1.g00001.1 FANhyb_rscf00004106.1.g00001.1 FANhyb_rscf00000006.1.g00023.1 FANhyb_rscf00000122.1.g00003.1 FANhyb_rscf00000068.1.g00008.1 FANhyb_rscf00000024.1.g00005.1 FANhyb_rscf00000125.1.g00009.1 FANhyb_rscf00000635.1.g00003.1 FANhyb_icon00020023_a.1.g00001.1 FANhyb_icon00023114_a.1.g00001.1 FANhyb_rscf00001782.1.g00001.1 FANhyb_icon00021633_a.1.g00001.1 FANhyb_icon00022513_a.1.g00001.1 FANhyb_rscf00000347.1.g00006.1 FANhyb_rscf00004185.1.g00001.1 FANhyb_icon00028157_a.1.g00001.1 FANhyb_rscf00000636.1.g00005.1 FANhyb_rscf00000005.1.g00001.1 FANhyb_rscf00001583.1.g00002.1 FANhyb_rscf00006822.1.g00001.1 FANhyb_rscf00000254.1.g00003.1 FANhyb_icon00005178_a.1.g00001.1
FANhyb_rscf00000027.1.g00006.1 FANhyb_rscf00003112.1.g00002.1 FANhyb_icon20618964_s.1.g00001.1 FANhyb_rscf00000058.1.g00013.1 FANhyb_rscf00000574.1.g00006.1 FANhyb_rscf00000542.1.g00009.1 FANhyb_rscf00001322.1.g00002.1 FANhyb_rscf00000052.1.g00016.1 FANhyb_rscf00000519.1.g00010.1 FANhyb_icon00047014_a.1.g00001.1 FANhyb_rscf00000214.1.g00012.1 FANhyb_rscf00000594.1.g00002.1 FANhyb_icon00019264_a.1.g00001.1 FANhyb_rscf00000102.1.g00006.1 FANhyb_rscf00000037.1.g00031.1 FANhyb_rscf00003955.1.g00001.1 FANhyb_rscf00003909.1.g00001.1 FANhyb_rscf00006850.1.g00001.1 FANhyb_icon00000037_a.1.g00001.1 FANhyb_rscf00001669.1.g00003.1 FANhyb_icon00009047_a.1.g00001.1 FANhyb_rscf00000018.1.g00010.1 FANhyb_rscf00000163.1.g00016.1 FANhyb_rscf00002545.1.g00001.1 FANhyb_rscf00000796.1.g00009.1
FANhyb_rscf00000210.1.g00009.1 FANhyb_icon00028032_a.1.g00001.1 FANhyb_rscf00000135.1.g00008.1 FANhyb_rscf00000600.1.g00004.1 FANhyb_iscf00246581_1_s.1.g00001.1 FANhyb_icon17122823_r.1.g00001.1 FANhyb_rscf00001008.1.g00005.1 FANhyb_rscf00000037.1.g00002.1 FANhyb_rscf00000400.1.g00011.1 FANhyb_icon00002748_a.1.g00001.1 FANhyb_icon00006502_a.1.g00001.1 FANhyb_rscf00001026.1.g00002.1 FANhyb_icon00014138_a.1.g00001.1 FANhyb_rscf00002556.1.g00001.1 FANhyb_icon00003681_a.1.g00001.1 FANhyb_rscf00006433.1.g00001.1 FANhyb_icon00007906_a.1.g00001.1 FANhyb_rscf00005083.1.g00001.1 FANhyb_icon00030757_a.1.g00001.1 FANhyb_rscf00001965.1.g00001.1 FANhyb_icon00006775_a.1.g00001.1 FANhyb_rscf00006668.1.g00001.1 FANhyb_rscf00001977.1.g00001.1 FANhyb_rscf00000594.1.g00004.1 FANhyb_rscf00000016.1.g00028.1
FANhyb_rscf00000661.1.g00002.1 FANhyb_rscf00000452.1.g00002.1 FANhyb_rscf00000134.1.g00005.1 FANhyb_icon00052341_a.1.g00001.1 FANhyb_icon00036148_a.1.g00001.1 FANhyb_rscf00000185.1.g00015.1 FANhyb_rscf00000047.1.g00010.1 FANhyb_icon00018311_a.1.g00001.1 FANhyb_icon00021795_a.1.g00001.1 FANhyb_icon00001673_a.1.g00001.1 FANhyb_icon00018991_a.1.g00001.1 FANhyb_icon00033630_a.1.g00001.1 FANhyb_rscf00001138.1.g00003.1 FANhyb_rscf00002598.1.g00001.1 FANhyb_icon00013009_a.1.g00001.1 FANhyb_icon00037377_a.1.g00001.1 FANhyb_icon00019657_a.1.g00001.1 FANhyb_rscf00000020.1.g00029.1 FANhyb_rscf00001926.1.g00002.1 FANhyb_icon00025454_a.1.g00001.1 FANhyb_rscf00002482.1.g00001.1 FANhyb_icon00004890_a.1.g00001.1 FANhyb_rscf00000798.1.g00006.1 FANhyb_rscf00006234.1.g00001.1 FANhyb_rscf00004182.1.g00001.1
FANhyb_rscf00002663.1.g00001.1 FANhyb_rscf00000257.1.g00009.1 FANhyb_rscf00002335.1.g00001.1 FANhyb_icon15726956_s.1.g00001.1 FANhyb_icon00054708_a.1.g00001.1 FANhyb_rscf00000010.1.g00033.1 FANhyb_rscf00003121.1.g00001.1 FANhyb_rscf00000217.1.g00009.1 FANhyb_icon00050706_a.1.g00001.1 FANhyb_icon00017524_a.1.g00001.1 FANhyb_icon00022007_a.1.g00001.1 FANhyb_rscf00000724.1.g00005.1 FANhyb_rscf00000117.1.g00012.1 FANhyb_rscf00003059.1.g00001.1 FANhyb_rscf00004266.1.g00002.1 FANhyb_rscf00006849.1.g00001.1 FANhyb_rscf00000104.1.g00019.1 FANhyb_icon00010319_a.1.g00001.1 FANhyb_rscf00001239.1.g00004.1 FANhyb_rscf00001991.1.g00003.1 FANhyb_rscf00000954.1.g00003.1 FANhyb_rscf00003240.1.g00001.1 FANhyb_rscf00000166.1.g00018.1 FANhyb_icon19532557_s.1.g00001.1 FANhyb_rscf00001098.1.g00002.1
FANhyb_icon00011864_a.1.g00001.1 FANhyb_icon00006712_a.1.g00001.1 FANhyb_rscf00000251.1.g00007.1 FANhyb_rscf00003327.1.g00001.1 FANhyb_rscf00002030.1.g00003.1 FANhyb_rscf00000004.1.g00034.1 FANhyb_rscf00000523.1.g00004.1 FANhyb_rscf00003723.1.g00001.1 FANhyb_icon00008804_a.1.g00001.1 FANhyb_rscf00003395.1.g00001.1 FANhyb_rscf00006289.1.g00001.1 FANhyb_rscf00000313.1.g00008.1 FANhyb_rscf00000036.1.g00020.1 FANhyb_rscf00006755.1.g00001.1 FANhyb_rscf00000145.1.g00010.1 FANhyb_icon00002913_a.1.g00001.1 FANhyb_rscf00003767.1.g00002.1 FANhyb_rscf00000520.1.g00002.1 FANhyb_rscf00000142.1.g00009.1 FANhyb_rscf00000466.1.g00002.1 FANhyb_rscf00001223.1.g00001.1 FANhyb_icon00002716_a.1.g00001.1 FANhyb_icon00043014_a.1.g00001.1 FANhyb_rscf00000292.1.g00009.1 FANhyb_rscf00005091.1.g00001.1

Regulon: FANhyb_rscf00000253.1.g00010.1 targets
